EMBL GEMs Desulfonauticus submarinus DSM 15269: Transport
Organism: Desulfonauticus submarinus DSM 15269
37 reactions and 36 genes.
The model file names no subsystems; reactions are grouped by the subsystem or pathway that their identifiers have in BiGG, VMH, KEGG or MetaCyc, so a group may be only a fragment of its pathway.

- 3'-AMP [extracellular space] + H+ [extracellular space] <=> H+ [cytosol] + 3'-AMP [cytosol]. 3  AMP transport inout via proton symport, no gene assigned.
- 4-Aminobenzoate [extracellular space] <=> 4-Aminobenzoate [cytosol]. 4 aminobenzoate extracellular to cytosol, no gene assigned.
- ATP [cytosol] + H2O [cytosol] + L-Alanine [extracellular space] => ADP [cytosol] + L-Alanine [cytosol] + H+ [cytosol] + Phosphate [cytosol]. L-alanine transport via ABC system, encoded by (WP_092062381.1 and WP_092064612.1 and WP_092064615.1 and WP_092064911.1 and WP_092065700.1) or (WP_092062384.1 and WP_092062387.1 and WP_092062390.1 and WP_092062857.1 and WP_092065694.1).
- L-Asparagine [extracellular space] + H+ [extracellular space] <=> L-Asparagine [cytosol] + H+ [cytosol]. L asparagine reversible transport via proton symport, no gene assigned.
- Citrate [extracellular space] + H+ [extracellular space] + Nickel [extracellular space] => Citrate [cytosol] + H+ [cytosol] + Nickel [cytosol]. Citrate transport in via Ni complex, no gene assigned.
- ATP [cytosol] + H2O [cytosol] + L-Cystathionine [extracellular space] => ADP [cytosol] + L-Cystathionine [cytosol] + H+ [cytosol] + Phosphate [cytosol]. L cystine transport via ABC system, no gene assigned.
- Dodecanoate (n-C12:0) [periplasm] + H+ [periplasm] => Dodecanoate (n-C12:0) [cytosol] + H+ [cytosol]. Dodecanoate transport via proton symport, no gene assigned.
- ATP [cytosol] + H2O [cytosol] + Fe2+ [extracellular space] => ADP [cytosol] + Fe2+ [cytosol] + H+ [cytosol] + Phosphate [cytosol]. Iron (II) transport via ABC system, encoded by WP_092063693.1 or WP_092066708.1 or (WP_092063690.1 and WP_092063693.1).
- ATP [cytosol] + H2O [cytosol] + Fe3+ [extracellular space] => ADP [cytosol] + Fe3+ [cytosol] + H+ [cytosol] + Phosphate [cytosol]. Iron (III) transport via ABC system (EC 3.6.3.30), encoded by WP_092066120.1 and WP_092066122.1 and WP_092066124.1.
- Phosphoenolpyruvate [cytosol] + D-Fructose [extracellular space] => D-Fructose 1-phosphate [cytosol] + Pyruvate [cytosol]. D-fructose transport via PEP:Pyr PTS, encoded by WP_092061707.1 or (WP_092061707.1 and WP_092065292.1 and WP_092065294.1).
- 2 Phosphate [cytosol] + D-Glucose 1-phosphate [extracellular space] => D-Glucose 1-phosphate [cytosol] + 2 Phosphate [extracellular space]. Glucose 1 phosphate transport via phosphate antiport, no gene assigned.
- D-Galactose [extracellular space] + H+ [extracellular space] => D-Galactose [cytosol] + H+ [cytosol]. D galactose transport in via proton symport, no gene assigned.
- D-Glucuronate [extracellular space] + H+ [extracellular space] <=> D-Glucuronate [cytosol] + H+ [cytosol]. D-glucuronate transport via proton symport, reversible, no gene assigned.
- ATP [cytosol] + H2O [cytosol] + L-Glutamine [extracellular space] => ADP [cytosol] + L-Glutamine [cytosol] + H+ [cytosol] + Phosphate [cytosol]. L-glutamine transport via ABC system (EC 3.6.3.21), encoded by WP_092062659.1 and WP_092062664.1 and WP_092062667.1 and WP_092064651.1.
- ATP [cytosol] + H2O [cytosol] + L-Glutamate [extracellular space] => ADP [cytosol] + L-Glutamate [cytosol] + H+ [cytosol] + Phosphate [cytosol]. L-glutamate transport via ABC system (EC 3.6.3.21), encoded by WP_092065623.1 and WP_092065710.1.
- Glycerol 3-phosphate [extracellular space] + H+ [extracellular space] => Glycerol 3-phosphate [cytosol] + H+ [cytosol]. Glycerol 3 phosphate transport in via proton symport, no gene assigned.
- H+ [extracellular space] + 4-Hydroxyphenylacetate [extracellular space] <=> H+ [cytosol] + 4-Hydroxyphenylacetate [cytosol]. Ydroxyphenylacetate transport in via proton symporter, no gene assigned.
- Indole 3 acetaldehyde [cytosol] <=> Indole 3 acetaldehyde [extracellular space]. Indoleacetaldehyde transport  extracellular, no gene assigned.
- ATP [cytosol] + H2O [cytosol] + L-Isoleucine [extracellular space] => ADP [cytosol] + H+ [cytosol] + L-Isoleucine [cytosol] + Phosphate [cytosol]. L-isoleucine transport via ABC system, encoded by (WP_092062381.1 and WP_092064612.1 and WP_092064615.1 and WP_092064911.1 and WP_092065700.1) or (WP_092062384.1 and WP_092062387.1 and WP_092062390.1 and WP_092062857.1 and WP_092065694.1).
- H+ [extracellular space] + Myo-Inositol [extracellular space] <=> H+ [cytosol] + Myo-Inositol [cytosol]. Inositol transport in via proton symport, no gene assigned.
- Potassium [extracellular space] => Potassium [cytosol]. Potassium transport via uniport (facilitated diffusion), encoded by WP_092065796.1.
- ATP [cytosol] + H2O [cytosol] + L-Leucine [extracellular space] => ADP [cytosol] + H+ [cytosol] + L-Leucine [cytosol] + Phosphate [cytosol]. L-leucine transport via ABC system, encoded by (WP_092062381.1 and WP_092064612.1 and WP_092064615.1 and WP_092064911.1 and WP_092065700.1) or (WP_092062384.1 and WP_092062387.1 and WP_092062390.1 and WP_092062857.1 and WP_092065694.1).
- ATP [cytosol] + H2O [cytosol] + Maltose [extracellular space] => ADP [cytosol] + H+ [cytosol] + Maltose [cytosol] + Phosphate [cytosol]. Maltose transport via ABC system (EC 3.6.3.19), no gene assigned.
- H+ [extracellular space] + D-Mannose 1-phosphate [extracellular space] <=> H+ [cytosol] + D-Mannose 1-phosphate [cytosol]. MAN1P transport inout via proton symport, no gene assigned.
- Phosphoenolpyruvate [cytosol] + D-Mannose [extracellular space] => D-Mannose 6-phosphate [cytosol] + Pyruvate [cytosol]. D-mannose transport via PEP:Pyr PTS, encoded by WP_092061707.1 and WP_092065292.1 and WP_092065294.1.
- Magnesium [extracellular space] => Magnesium [cytosol]. Magnesium transport in/out via permease (no H+), encoded by WP_092066357.1.
- ATP [cytosol] + H2O [cytosol] + Mn2+ [extracellular space] => ADP [cytosol] + H+ [cytosol] + Mn2+ [cytosol] + Phosphate [cytosol]. Manganese transport via ABC system (EC 3.6.3.35), encoded by WP_092064962.1 and WP_092064965.1 and WP_092064968.1.
- H+ [periplasm] + Undecaprenyl diphosphate galactose-rhamnose-mannose-abequose-acetyl [cytosol] => H+ [cytosol] + Undecaprenyl diphosphate galactose-rhamnose-mannose-abequose-acetyl [periplasm]. O-antigen unit (O5) translocase, no gene assigned.
- Undecaprenyl diphosphate galactose-rhamnose-mannose-abequose-acetyl [periplasm] => Undecaprenyl diphosphate galactose-rhamnose-mannose-abequose-acetyl [extracellular space]. O-antigen unit (O5) translocase, no gene assigned.
- H+ [periplasm] + Octadecanoate (n-C18:0) [periplasm] => H+ [cytosol] + Octadecanoate (n-C18:0) [cytosol]. Octadecanoate transport via proton symport, no gene assigned.
- ATP [cytosol] + H2O [cytosol] + Phosphate [extracellular space] => ADP [cytosol] + H+ [cytosol] + 2 Phosphate [cytosol]. Phosphate transport via ABC system (EC 3.6.3.27), encoded by WP_092065764.1 or (WP_092065757.1 and WP_092065759.1 and WP_092065760.1 and WP_092065764.1).
- 3 Sodium [extracellular space] + Phosphate [extracellular space] => 3 Sodium [cytosol] + Phosphate [cytosol]. Phosphate transport in/out via three Na+ symporter, encoded by WP_092065565.1.
- Sulfur [extracellular space] <=> Sulfur [cytosol]. Sulfur diffusion, spontaneous (no gene).
- H+ [extracellular space] + L-Tryptophan [extracellular space] <=> H+ [cytosol] + L-Tryptophan [cytosol]. L tryptophan reversible transport via proton symport, no gene assigned.
- H+ [extracellular space] + Uracil [extracellular space] => H+ [cytosol] + Uracil [cytosol]. Uracil transport in via proton symport, encoded by WP_092061654.1.
- ATP [cytosol] + H2O [cytosol] + L-Valine [extracellular space] => ADP [cytosol] + H+ [cytosol] + Phosphate [cytosol] + L-Valine [cytosol]. L-valine transport via ABC system, encoded by (WP_092062381.1 and WP_092064612.1 and WP_092064615.1 and WP_092064911.1 and WP_092065700.1) or (WP_092062384.1 and WP_092062387.1 and WP_092062390.1 and WP_092062857.1 and WP_092065694.1).
- ATP [cytosol] + H2O [cytosol] + Zinc [extracellular space] => ADP [cytosol] + H+ [cytosol] + Phosphate [cytosol] + Zinc [cytosol]. Zinc transport via ABC system (EC 3.6.3.5), encoded by WP_092064962.1 and WP_092064965.1 and WP_092064968.1.